Organism: Glycine max
Source: MapMan bin assignment (PLAZA 5.0)

Carbamoyl phosphate synthetase heterodimer (5):
- LOC100819867 (carbamoyl-phosphate synthase large chain, chloroplastic)
- LOC100788470 (carbamoyl-phosphate synthase small chain-like)
- LOC100797877 (carbamoyl-phosphate synthase large chain, chloroplastic)
- LOC100776931 (carbamoyl-phosphate synthase small chain, chloroplastic)
- LOC100806168 (carbamoyl-phosphate synthase small chain, chloroplastic)

Ornithine carbamoyltransferase (2):
- LOC100796780 (ornithine carbamoyltransferase, chloroplastic)
- LOC100775828 (ornithine carbamoyltransferase, chloroplastic)

Argininosuccinate synthetase (5):
LOC100797468, Glyma.08G043400, LOC100816038, LOC100499845, LOC100795886

Argininosuccinate lyase (2):
- LOC100780483 (argininosuccinate lyase, chloroplastic)
- LOC100796544 (argininosuccinate lyase, chloroplastic)

MapMan bin: Amino acid metabolism > biosynthesis > glutamate family > glutamate-derived amino acids > arginine
Identifier: 4.1.1.1.2
Parent bin: Amino acid metabolism > biosynthesis > glutamate family > glutamate-derived amino acids
Child terms with annotated genes: Amino acid metabolism > biosynthesis > glutamate family > glutamate-derived amino acids > arginine > carbamoyl phosphate synthetase heterodimer (5); Amino acid metabolism > biosynthesis > glutamate family > glutamate-derived amino acids > arginine > ornithine carbamoyltransferase (2); Amino acid metabolism > biosynthesis > glutamate family > glutamate-derived amino acids > arginine > argininosuccinate synthetase (5); Amino acid metabolism > biosynthesis > glutamate family > glutamate-derived amino acids > arginine > argininosuccinate lyase (2)
